Znf276
Organism: Mus musculus (translated from human by orthology)
Identifier: Q8CE64
Protein name: Zinc finger protein 276

Regulation collected from pathway and interaction resources:
1. Myc (Myc proto-oncogene protein) regulates transcription of Znf276 [HTRIdb; PMID 18414489]
2. Binding partners, no direction known: Atxn1 [HPRD, IntAct, SPIKE; PMID 16713569, 32814053]; Zbtb8a [HuRI, IntAct, SPIKE; PMID 16189514, 25416956, 32296183, 16713569]